# Redox homeostasis > thiol-based redox regulation > peroxiredoxin activities > 1-Cys peroxiredoxin (1-CysPrx)

Organism: Magnolia biondii
Source: MapMan bin assignment (PLAZA 5.0)

Genes assigned to this bin (1):
- MBI18_g28902_MAGBIO

Identifier: 10.4.2.3
Parent bin: Redox homeostasis > thiol-based redox regulation > peroxiredoxin activities
